Entner-Doudoroff pathway in Roseobacter denitrificans OCh 114

Class: Carbohydrate metabolism. Proteins placed by automatic annotation (unreviewed entries).

Member: phosphogluconate dehydratase (EC 4.2.1.12). Genes: edd (RD1_2879, Q165D8)
  6-phospho-D-gluconate = 2-dehydro-3-deoxy-6-phospho-D-gluconate + H2O [RHEA:17277]
